Organism: Vibrio nigripulchritudo. Proteins placed by automatic annotation (unreviewed entries).

Member: enoyl-CoA hydratase (EC 4.2.1.17); 3-hydroxyacyl-CoA dehydrogenase (EC 1.1.1.35); 3-hydroxybutyryl-CoA epimerase (EC 5.1.2.3). Genes: fadJ (VIBNI_A0766, U4K2Q8)
  a (3S)-3-hydroxyacyl-CoA = a (2E)-enoyl-CoA + H2O [RHEA:16105]
  a (3S)-3-hydroxyacyl-CoA + NAD(+) = a 3-oxoacyl-CoA + NADH + H(+) [RHEA:22432]
  a 4-saturated-(3S)-3-hydroxyacyl-CoA = a (3E)-enoyl-CoA + H2O [RHEA:20724]
  (3S)-3-hydroxybutanoyl-CoA = (3R)-3-hydroxybutanoyl-CoA [RHEA:21760]
Member: enoyl-CoA hydratase (EC 4.2.1.17); 3-hydroxyacyl-CoA dehydrogenase (EC 1.1.1.35); 3-hydroxybutyryl-CoA epimerase (EC 5.1.2.3); Delta(3)-Delta(2)-enoyl-CoA isomerase (EC 5.3.3.8). Genes: fadB (VIBNI_A0032, U4JTT8)
  a (3S)-3-hydroxyacyl-CoA = a (2E)-enoyl-CoA + H2O [RHEA:16105]
  a (3S)-3-hydroxyacyl-CoA + NAD(+) = a 3-oxoacyl-CoA + NADH + H(+) [RHEA:22432]
  a 4-saturated-(3S)-3-hydroxyacyl-CoA = a (3E)-enoyl-CoA + H2O [RHEA:20724]
  (3S)-3-hydroxybutanoyl-CoA = (3R)-3-hydroxybutanoyl-CoA [RHEA:21760]
  a (3E)-enoyl-CoA = a 4-saturated (2E)-enoyl-CoA [RHEA:45228]
  a (3Z)-enoyl-CoA = a 4-saturated (2E)-enoyl-CoA [RHEA:45900]
Member: long-chain-acyl-CoA dehydrogenase (EC 1.3.8.8); medium-chain acyl-CoA dehydrogenase (EC 1.3.8.7). Genes: fadE (VIBNI_A1107, U4JWJ0), fadE (VIBNI_A2474, U4K7F1)
  a long-chain 2,3-saturated fatty acyl-CoA + oxidized [electron-transfer flavoprotein] + H(+) = a long-chain (2E)-enoyl-CoA + reduced [electron-transfer flavoprotein] [RHEA:17721]
  a medium-chain 2,3-saturated fatty acyl-CoA + oxidized [electron-transfer flavoprotein] + H(+) = a medium-chain (2E)-enoyl-CoA + reduced [electron-transfer flavoprotein] [RHEA:14477]
Member: acetyl-CoA C-acyltransferase (EC 2.3.1.16). Genes: fadA (VIBNI_A0031, U4K0W0), fadI (VIBNI_A0765, U4KDM2)
  an acyl-CoA + acetyl-CoA = a 3-oxoacyl-CoA + CoA [RHEA:21564]

Pathway: fatty acid beta-oxidation (lipid metabolism) in Vibrio nigripulchritudo.
